Organism: Exiguobacterium sp. AT1b. Proteins placed by automatic annotation (unreviewed entries).

Sub-pathway: L-kynurenine from L-tryptophan
Step 1 of 2: tryptophan 2,3-dioxygenase (EC 1.13.11.11). Genes: kynA (EAT1b_1504, C4KZB7)
  L-tryptophan + O2 = N-formyl-L-kynurenine [RHEA:24536]
Step 2 of 2: arylformamidase (EC 3.5.1.9). Genes: kynB (EAT1b_1505, C4KZB8)
  N-formyl-L-kynurenine + H2O = L-kynurenine + formate + H(+) [RHEA:13009]

Pathway: L-tryptophan degradation via kynurenine pathway (amino-acid degradation) in Exiguobacterium sp. AT1b.
